A KEGG organism pathway
Organism: Labeo rohita (rohu) (Eukaryotes > Animals > Fishes > Cypriniformes)
Derived from the reference map by orthology, which does not show that the pathway is active here.

Genes:
  fut8a (127179907): glycoprotein 6-alpha-L-fucosyltransferase [K00717; EC 2.4.1.68]
  fut8b (127182859): glycoprotein 6-alpha-L-fucosyltransferase [K00717; EC 2.4.1.68]
  si:dkey-175m17.6 (127153072): N-acetyllactosaminide beta-1,3-N-acetylglucosaminyltransferase [K00741; EC 2.4.1.149]
  b3gnt2a (127167301): N-acetyllactosaminide beta-1,3-N-acetylglucosaminyltransferase [K00741; EC 2.4.1.149]
  si:dkey-160o24.3 (127176319): N-acetyllactosaminide beta-1,3-N-acetylglucosaminyltransferase [K00741; EC 2.4.1.149]
  b3gnt2b (127179849): N-acetyllactosaminide beta-1,3-N-acetylglucosaminyltransferase [K00741; EC 2.4.1.149]
  127161483: beta-galactoside alpha-2,3-sialyltransferase (sialyltransferase 4A) [K00780; EC 2.4.3.2, 2.4.3.4]
  st3gal3b (127153309): N-acetyllactosaminide alpha-2,3-sialyltransferase (sialyltransferase 6) [K00781; EC 2.4.3.6]
  st3gal3a (127166256): N-acetyllactosaminide alpha-2,3-sialyltransferase (sialyltransferase 6) [K00781; EC 2.4.3.6]
  127157141: keratan sulfate 6-sulfotransferase 1 [K01022; EC 2.8.2.21]
  si:ch73-62b13.1 (127180430): keratan sulfate 6-sulfotransferase 1 [K01022; EC 2.8.2.21]
  st3gal2 (127180955): beta-galactoside alpha-2,3-sialyltransferase (sialyltransferase 4B) [K03368; EC 2.4.3.2, 2.4.3.4]
  chst2a (127154655): carbohydrate 6-sulfotransferase 2 [K04745; EC 2.8.2.-]
  chst2b (127155898): carbohydrate 6-sulfotransferase 2 [K04745; EC 2.8.2.-]
  b4galt1l (127176044): beta-1,4-galactosyltransferase 1 [K07966; EC 2.4.1.22, 2.4.1.90, 2.4.1.38, 2.4.1.-]
  b4galt1 (127181503): beta-1,4-galactosyltransferase 1 [K07966; EC 2.4.1.22, 2.4.1.90, 2.4.1.38, 2.4.1.-]
  b4galt2 (127178204): beta-1,4-galactosyltransferase 2 [K07967; EC 2.4.1.22, 2.4.1.90, 2.4.1.38, 2.4.1.-]
  b4galt3 (127154682): beta-1,4-galactosyltransferase 3 [K07968; EC 2.4.1.90, 2.4.1.38, 2.4.1.-]
  si:dkey-199f5.8 (127178466): beta-1,4-galactosyltransferase 3 [K07968; EC 2.4.1.90, 2.4.1.38, 2.4.1.-]
  b4galt4 (127165952): beta-1,4-galactosyltransferase 4 [K07969; EC 2.4.1.90, 2.4.1.275, 2.4.1.-]
  b3gnt7 (127153937): beta-1,3-N-acetylglucosaminyltransferase 7 [K09664; EC 2.4.1.-]
  b3gnt7l (127169923): beta-1,3-N-acetylglucosaminyltransferase 7 [K09664; EC 2.4.1.-]
  chst6 (127156419): carbohydrate 6-sulfotransferase 6 [K09671; EC 2.8.2.-]

The pathway described above: Glycosaminoglycan biosynthesis - keratan sulfate - Labeo rohita (rohu)
KEGG pathway lroh00533
Class: Metabolism > Glycan biosynthesis and metabolism

Keratan sulfate (KS) is a glycosaminoglycan with the basic disaccharide unit of N-acetyllactosamine, Gal(b1-4)GlcNAc(b1-3), with sulfate esters at C-6 of GlcNAc and Gal residues. There are two types of KS distinguished by the protein linkage: type I for N-linked via the N-glycan core structure and type II for O-linked via the O-glycan core 2 structure.
